DUMP biosynthesis in Candidatus Mesenet longicola

Class: Pyrimidine metabolism. Proteins placed by automatic annotation (unreviewed entries).

Sub-pathway: dUMP from dCTP (dUTP route)
Step 1 of 2: dCTP deaminase (EC 3.5.4.13). Genes: dcd (sL5_07160, A0A8J3HT13)
  dCTP + H2O + H(+) = dUTP + NH4(+) [RHEA:22680]
Step 2 of 2: dUTP diphosphatase (EC 3.6.1.23). Genes: dut (sL5_10910, A0A8J3HTQ7)
  dUTP + H2O = dUMP + diphosphate + H(+) [RHEA:10248]
